Organism: Amblyomma americanum. Proteins placed by automatic annotation (unreviewed entries).

Sub-pathway: N-acetyl-alpha-D-glucosamine 1-phosphate from alpha-D-glucosamine 6-phosphate (route I)
Step 1 of 2: glucosamine-phosphate N-acetyltransferase (EC 2.3.1.4). Genes: A0A0C9SBA1
  D-glucosamine 6-phosphate + acetyl-CoA = N-acetyl-D-glucosamine 6-phosphate + CoA + H(+) [RHEA:10292]

Not placed at a step:
Other members. Genes: A0A0C9S2Y6

Pathway: UDP-N-acetyl-alpha-D-glucosamine biosynthesis (nucleotide-sugar biosynthesis) in Amblyomma americanum.
